Dopamine biosynthesis in Labrus bergylta

Class: Catecholamine biosynthesis. Proteins placed by automatic annotation (unreviewed entries).

Sub-pathway: dopamine from L-tyrosine
Step 1 of 2: tyrosine 3-monooxygenase (EC 1.14.16.2). Genes: ENSLBEG00000002647.1 (A0A3Q3L3G2)
  (6R)-L-erythro-5,6,7,8-tetrahydrobiopterin + L-tyrosine + O2 = (4aS,6R)-4a-hydroxy-L-erythro-5,6,7,8-tetrahydrobiopterin + L-dopa [RHEA:18201]
